Organism: Paracoccus denitrificans PD1222. Proteins placed by automatic annotation (unreviewed entries).

Sub-pathway: dTMP from thymine
Step 1 of 2: thymidine phosphorylase (EC 2.4.2.4); pyrimidine-nucleoside phosphorylase (EC 2.4.2.2). Genes: deoA (Pden_2222, A1B470)
  thymidine + phosphate = 2-deoxy-alpha-D-ribose 1-phosphate + thymine [RHEA:16037]

Pathway: dTMP biosynthesis via salvage pathway (pyrimidine metabolism) in Paracoccus denitrificans PD1222.
